GMP biosynthesis in Corynebacterium resistens DSM 45100

Class: Purine metabolism. Proteins placed by automatic annotation (unreviewed entries).

Sub-pathway: GMP from XMP (L-Gln route)
Step 1 of 1: GMP synthase (glutamine-hydrolyzing) (EC 6.3.5.2). Genes: guaA (CRES_1812, F8E1V1)
  XMP + L-glutamine + ATP + H2O = GMP + L-glutamate + AMP + diphosphate + 2 H(+) [RHEA:11680]
